Glyoxylate and dicarboxylate metabolism - Parasphingorhabdus cellanae
KEGG pathway parj00630
Organism: Parasphingorhabdus cellanae (Prokaryotes > Bacteria > Alphaproteobacteria > Parasphingorhabdus)
Genes are placed on KEGG's reference pathway by orthology. The organism may not use every step.
Only part of this genome's gene assignments is listed here.
Class: Metabolism > Carbohydrate metabolism

Glyoxylate cycle (module M00012, complete in this genome):
Step 1: Acetyl-CoA + Oxaloacetate <=> Citrate. Citrate + CoA <=> Acetyl-CoA + H2O + Oxaloacetate (R00351, EC 2.3.3.1). Catalysed by citrate synthase: J4G78_00240.
Step 2: Citrate <=> cis-Aconitate. Citrate <=> cis-Aconitate + H2O (R01325, EC 4.2.1.3). Catalysed by aconitate hydratase: acnA (J4G78_08915).
Step 3: cis-Aconitate <=> Isocitrate. Isocitrate <=> cis-Aconitate + H2O (R01900, EC 4.2.1.3). Catalysed by aconitate hydratase: acnA.
Step 4: Isocitrate => Glyoxylate. Isocitrate <=> Succinate + Glyoxylate (R00479, EC 4.1.3.1). Catalysed by isocitrate/methylisocitrate lyase: J4G78_04615.
Step 5: Acetyl-CoA + Glyoxylate <=> (S)-Malate. (S)-Malate + CoA <=> Acetyl-CoA + H2O + Glyoxylate (R00472, EC 2.3.3.9). Catalysed by malate synthase: J4G78_04465.
Step 6: (S)-Malate <=> Oxaloacetate. (S)-Malate + NAD+ <=> Oxaloacetate + NADH + H+ (R00342, EC 1.1.1.37). Catalysed by malate dehydrogenase: mdh (J4G78_11645).

Propanoyl-CoA metabolism, propanoyl-CoA => succinyl-CoA (module M00741, complete in this genome):
Step 1: Propanoyl-CoA => (S)-Methylmalonyl-CoA. ATP + Propanoyl-CoA + HCO3- <=> ADP + Orthophosphate + (S)-Methylmalonyl-CoA (R01859, EC 6.4.1.3). Catalysed by propionyl-CoA carboxylase alpha subunit: J4G78_01315; propionyl-CoA carboxylase beta subunit: J4G78_01355.
Step 2: (S)-Methylmalonyl-CoA => (R)-Methylmalonyl-CoA. (R)-Methylmalonyl-CoA <=> (S)-Methylmalonyl-CoA (R02765, EC 5.1.99.1). Catalysed by methylmalonyl-CoA/ethylmalonyl-CoA epimerase: mce (J4G78_01335).
Step 3: (R)-Methylmalonyl-CoA <=> Succinyl-CoA (R00833, EC 5.4.99.2). Catalysed by methylmalonyl-CoA mutase: scpA (J4G78_01325).

Further reactions:
  Acetyl-CoA => Acetoacetyl-CoA. 2 Acetyl-CoA <=> CoA + Acetoacetyl-CoA (R00238, EC 2.3.1.16, 2.3.1.9). Catalysed by acetyl-CoA C-acetyltransferase: J4G78_03030, J4G78_09765, J4G78_09795, J4G78_10620, J4G78_13655, J4G78_16470, J4G78_16475.
  (2S)-Ethylmalonyl-CoA <=> (2R)-Ethylmalonyl-CoA (R09979, EC 5.1.99.1). Catalysed by methylmalonyl-CoA/ethylmalonyl-CoA epimerase: mce.
  2-Phosphoglycolate => Glycolate. 2-Phosphoglycolate + H2O <=> Glycolate + Orthophosphate (R01334, EC 3.1.3.18). Catalysed by phosphoglycolate phosphatase: J4G78_02780, J4G78_14325.
  Glycolate + Oxygen <=> Glyoxylate + Hydrogen peroxide (R00475, EC 1.1.3.15). Catalysed by glycolate dehydrogenase FAD-linked subunit: J4G78_07855, J4G78_13025.
  Glycine => L-Serine. 5,10-Methylenetetrahydrofolate + Glycine + H2O <=> Tetrahydrofolate + L-Serine (R00945, EC 2.1.2.1). Catalysed by glycine hydroxymethyltransferase: J4G78_17505.
  Hydroxypyruvate => D-Glycerate. D-Glycerate + NAD+ <=> Hydroxypyruvate + NADH + H+ (R01388, EC 1.1.1.26). Catalysed by glyoxylate reductase: J4G78_03045.
  Glycine => Ammonia. Glycine + Tetrahydrofolate + NAD+ <=> 5,10-Methylenetetrahydrofolate + Ammonia + CO2 + NADH + H+ (R01221, EC 1.4.1.27). Catalysed by glycine cleavage system P protein (glycine dehydrogenase) subunit 1: gcvPA (J4G78_15450); glycine cleavage system P protein (glycine dehydrogenase) subunit 2: gcvPB (J4G78_15455); dihydrolipoyl dehydrogenase: lpdA (J4G78_01265), lpdA (J4G78_11680); glycine cleavage system T protein (aminomethyltransferase): gcvT (J4G78_15440); glycine cleavage system H protein: gcvH (J4G78_15445).
  Formate <=> CO2. Formate + NAD+ <=> H+ + CO2 + NADH (R00519, EC 1.17.1.9). Catalysed by formate dehydrogenase major subunit: fdhF (J4G78_16900); formate dehydrogenase iron-sulfur subunit: J4G78_16905; formate dehydrogenase subunit delta: J4G78_16895.
  Glycolate => Glyoxylate. Glycolate + Acceptor <=> Glyoxylate + Reduced acceptor (R00476, EC 1.1.99.14). Catalysed by glycolate dehydrogenase FAD-linked subunit: J4G78_07855, J4G78_13025.
  Glycolate <=> Glyoxylate. Glycolate + NAD+ <=> Glyoxylate + NADH + H+ (R00717, EC 1.1.1.26). Catalysed by glyoxylate reductase: J4G78_03045.
  L-Glutamate => L-Glutamine. ATP + L-Glutamate + Ammonia <=> ADP + Orthophosphate + L-Glutamine (R00253, EC 6.3.1.2). Catalysed by glutamine synthetase: glnA (J4G78_09470).
  D-Glycerate => 2-Phospho-D-glycerate. D-Glycerate + ATP <=> 2-Phospho-D-glycerate + ADP (R08572, EC 2.7.1.165). Catalysed by glycerate 2-kinase: J4G78_08935.
  Acetate => Acetyl-CoA. ATP + Acetate + CoA <=> AMP + Diphosphate + Acetyl-CoA (R00235, EC 6.2.1.1). Catalysed by acetyl-CoA synthetase: acs (J4G78_10520), acs (J4G78_17270).
  4-Hydroxy-2-oxoglutarate <=> Pyruvate + Glyoxylate (R00470, EC 4.1.3.42). Catalysed by 2-dehydro-3-deoxyphosphogluconate aldolase / (4S)-4-hydroxy-2-oxoglutarate aldolase: eda (J4G78_09015), J4G78_13425.
  N-Formylderivatives => Formate. 10-Formyltetrahydrofolate + H2O <=> Formate + Tetrahydrofolate (R00944, EC 3.5.1.10). Catalysed by formyltetrahydrofolate deformylase: purU (J4G78_09825).

Modules complete in this genome:
  Glyoxylate cycle (M00012)
  Propanoyl-CoA metabolism, propanoyl-CoA => succinyl-CoA (M00741)
  Glycine cleavage system (M00621)
